Pathway: Long-term depression - Delphinapterus leucas (beluga whale)
KEGG pathway dle04730
Organism: Delphinapterus leucas (beluga whale) (Eukaryotes > Animals > Mammals > Artiodactyla)
Derived from the reference map by orthology, which does not show that the pathway is active here.
Class: Organismal Systems > Nervous system

[Interactions and regulation (reference wiring, genes placed by orthology)]
- NOS1 is linked to GUCY1A2/GUCY1A1/GUCY1B1 and HRAS/KRAS/NRAS via Nitric oxide.
- HRAS/KRAS/NRAS activates BRAF/RAF1/ARAF.
- BRAF/RAF1/ARAF activates MAP2K1/MAP2K2.
- MAP2K1/MAP2K2 activates MAPK1/MAPK3.
- MAPK1/MAPK3 activates PLA2G4D group (PLA2G4D, PLA2G4F, PLA2G4E, PLA2G4B, PLA2G4A).
- PLA2G4D group is linked to PRKCA/PRKCB/PRKCG via Arachidonate.
- PRKCA/PRKCB/PRKCG is linked to CACNA1A via Calcium cation.
- CACNA1A is linked to Calcium cation via PRKCA/PRKCB/PRKCG.
- GUCY1A2/GUCY1A1/GUCY1B1 is linked to PRKG1/PRKG2 via 3',5'-Cyclic GMP.
- PRKG1/PRKG2 activates PPP1R17.
- PPP1R17 inhibits PPP2R1B group (PPP2R1B, PPP2R1A, PPP2CB, PPP2CA).
- PPP2R1B group inhibits MAP2K1/MAP2K2, MAPK1/MAPK3 and PRKCA/PRKCB/PRKCG.
- GRID2 is linked to L-Glutamate (relation type not given).
- GRM1 is linked to L-Glutamate (relation type not given).
- GRM1 activates GNA12 group (GNA12, GNAO1, GNAZ, GNAI1, GNAI2, GNAI3, GNAS, GNA13, 111186746 [GNAS]) and GNAQ/GNA11.
- GNAQ/GNA11 activates PLCB4 group (PLCB4, PLCB1, PLCB2, PLCB3).
- PLCB4 group is linked to PRKCA/PRKCB/PRKCG via Diacylglycerol.
- PLCB4 group is linked to ITPR1/ITPR2/ITPR3 via D-myo-Inositol 1,4,5-trisphosphate.
- GNA12 group activates PLA2G4D group.
- GRIA1/GRIA2/GRIA3 is linked to L-Glutamate (relation type not given).
- GRIA1/GRIA2/GRIA3 activates LYN.
- LYN activates PRKCA/PRKCB/PRKCG.
- RYR1 is linked to Calcium cation and CACNA1A via PRKCA/PRKCB/PRKCG.
- CRH activates CRHR1.
- CRHR1 activates GNA12 group.
- IGF1 activates IGF1R.
- IGF1R activates GNA12 group.

[Genes]
- PRKCA (111182917): protein kinase C alpha type isoform X1 [K02677; EC 2.7.11.13]
- HRAS (111170340): GTPase HRas isoform X1 [K02833]
- PPP2R1B (111168062): serine/threonine-protein phosphatase 2A 65 kDa regulatory subunit A beta isoform [K03456]
- PPP2R1A (111181079): serine/threonine-protein phosphatase 2A 65 kDa regulatory subunit A alpha isoform isoform X1 [K03456]
- CACNA1A (111166727): voltage-dependent P/Q-type calcium channel subunit alpha-1A isoform X1 [K04344]
- GNA12 (111169388): guanine nucleotide-binding protein subunit alpha-12 isoform X2 [K04346]
- BRAF (111177653): serine/threonine-protein kinase B-raf isoform X1 [K04365; EC 2.7.11.1]
- RAF1 (111168973): RAF proto-oncogene serine/threonine-protein kinase isoform X1 [K04366; EC 2.7.11.1]
- MAP2K1 (111177745): dual specificity mitogen-activated protein kinase kinase 1 [K04368; EC 2.7.12.2]
- MAP2K2 (111165994): dual specificity mitogen-activated protein kinase kinase 2 isoform X1 [K04369; EC 2.7.12.2]
- MAPK1 (111163022): mitogen-activated protein kinase 1 isoform X1 [K04371; EC 2.7.11.24]
- MAPK3 (111182181): mitogen-activated protein kinase 3 [K04371; EC 2.7.11.24]
- PPP2CB (111173481): serine/threonine-protein phosphatase 2A catalytic subunit beta isoform [K04382; EC 3.1.3.16]
- PPP2CA (111182447): serine/threonine-protein phosphatase 2A catalytic subunit alpha isoform [K04382; EC 3.1.3.16]
- GNAO1 (111165310): guanine nucleotide-binding protein G(o) subunit alpha isoform X1 [K04534]
- GNAZ (111162902): guanine nucleotide-binding protein G(z) subunit alpha [K04535]
- CRHR1 (111182580): corticotropin-releasing factor receptor 1 isoform X1 [K04578]
- GRM1 (111166689): metabotropic glutamate receptor 1 [K04603]
- GNAI1 (111164599): guanine nucleotide-binding protein G(i) subunit alpha-1 [K04630]
- GNAI2 (111174368): guanine nucleotide-binding protein G(i) subunit alpha-2 [K04630]
- GNAI3 (111180070): guanine nucleotide-binding protein G(i) subunit alpha [K04630]
- GNAS (111186741): guanine nucleotide-binding protein G(s) subunit alpha isoforms XLas isoform X1 [K04632]
- 111186746: neuroendocrine secretory protein 55 [K04632]
- GNAQ (111174571): guanine nucleotide-binding protein G(q) subunit alpha [K04634]
- GNA11 (111166066): guanine nucleotide-binding protein subunit alpha-11 [K04635]
- GNA13 (111182908): guanine nucleotide-binding protein subunit alpha-13 [K04639]
- ITPR1 (111174169): inositol 1,4,5-trisphosphate receptor type 1 isoform X1 [K04958]
- ITPR2 (111176861): inositol 1,4,5-trisphosphate receptor type 2 isoform X1 [K04959]
- ITPR3 (111178692): inositol 1,4,5-trisphosphate receptor type 3 isoform X1 [K04960]
- RYR1 (111180892): LOW QUALITY PROTEIN: ryanodine receptor 1 [K04961]
- IGF1R (111187347): insulin-like growth factor 1 receptor isoform X1 [K05087; EC 2.7.10.1]
- GRIA1 (111183125): glutamate receptor 1 isoform X1 [K05197]
- GRIA2 (111179014): glutamate receptor 2 isoform X1 [K05198]
- GRIA3 (111168252): glutamate receptor 3 isoform X1 [K05199]
- GRID2 (111179071): glutamate receptor delta-2 subunit [K05207]
- CRH (111185582): corticoliberin [K05256]
- IGF1 (111187819): insulin-like growth factor I isoform X1 [K05459]
- LYN (111165865): tyrosine-protein kinase Lyn isoform X1 [K05854; EC 2.7.10.2]
- PLCB4 (111165617): 1-phosphatidylinositol 4,5-bisphosphate phosphodiesterase beta-4 isoform X1 [K05858; EC 3.1.4.11]
- PLCB1 (111165653): 1-phosphatidylinositol 4,5-bisphosphate phosphodiesterase beta-1 isoform X1 [K05858; EC 3.1.4.11]
- PLCB2 (111181753): 1-phosphatidylinositol 4,5-bisphosphate phosphodiesterase beta-2 isoform X1 [K05858; EC 3.1.4.11]
- PLCB3 (111183812): 1-phosphatidylinositol 4,5-bisphosphate phosphodiesterase beta-3 [K05858; EC 3.1.4.11]
- PRKG1 (111172539): cGMP-dependent protein kinase 1 isoform X1 [K07376; EC 2.7.11.12]
- KRAS (111176851): GTPase KRas [K07827]
- NRAS (111179996): GTPase NRas [K07828]
- PPP1R17 (111182894): protein phosphatase 1 regulatory subunit 17 [K08067]
- ARAF (111165554): serine/threonine-protein kinase A-Raf isoform X1 [K08845; EC 2.7.11.1]
- GUCY1A2 (111167557): guanylate cyclase soluble subunit alpha-2 isoform X1 [K12318; EC 4.6.1.2]
- GUCY1A1 (111179006): guanylate cyclase soluble subunit alpha-1 isoform X1 [K12318; EC 4.6.1.2]
- GUCY1B1 (111179007): guanylate cyclase soluble subunit beta-1 isoform X1 [K12319; EC 4.6.1.2]
- NOS1 (111186931): nitric oxide synthase, brain isoform X1 [K13240; EC 1.14.13.39]
- PLA2G4D (111181572): cytosolic phospholipase A2 delta [K16342; EC 3.1.1.4]
- PLA2G4F (111181701): cytosolic phospholipase A2 zeta isoform X1 [K16342; EC 3.1.1.4]
- PLA2G4E (111181702): cytosolic phospholipase A2 epsilon isoform X1 [K16342; EC 3.1.1.4]
- PLA2G4B (111181704): cytosolic phospholipase A2 beta isoform X1 [K16342; EC 3.1.1.4]
- PLA2G4A (111184676): cytosolic phospholipase A2 isoform X1 [K16342; EC 3.1.1.4]
- PRKG2 (111187663): cGMP-dependent protein kinase 2 isoform X1 [K19477; EC 2.7.11.12]
- PRKCB (111182232): protein kinase C beta type isoform X1 [K19662; EC 2.7.11.13]
- PRKCG (111180981): protein kinase C gamma type isoform X1 [K19663; EC 2.7.11.13]
